A KEGG organism pathway
Organism: Dyella caseinilytica (Prokaryotes > Bacteria > other Gammaproteobacteria > Dyella)
The steps and any description are KEGG's general ones. This genome's genes are matched to them by orthology.

[Genes]
* nth (ISN74_11910): endonuclease III [K10773; EC 3.2.2.-, 4.2.99.18]
* ung (ISN74_17470): uracil-DNA glycosylase [K03648; EC 3.2.2.27]
* mutY (ISN74_14745): A/G-specific adenine glycosylase [K03575; EC 3.2.2.31]
* ISN74_09275: DNA-3-methyladenine glycosylase [K03652; EC 3.2.2.21]
* mutM (ISN74_00985): bifunctional DNA-formamidopyrimidine glycosylase/DNA-(apurinic or apyrimidinic site) lyase [K10563; EC 3.2.2.23, 4.2.99.18]
* ISN74_11560: DNA-3-methyladenine glycosylase 2 family protein [K13529; EC 3.2.2.21]
* ISN74_00705: DNA-3-methyladenine glycosylase I [K01246; EC 3.2.2.20]
* mug (ISN74_08315): G/U mismatch-specific DNA glycosylase [K03649; EC 3.2.2.28]
* ISN74_14270: mismatch-specific DNA-glycosylase [K03649; EC 3.2.2.28]
* xth (ISN74_00550): exodeoxyribonuclease III [K01142; EC 3.1.11.2]
* xth (ISN74_20655): exodeoxyribonuclease III [K01142; EC 3.1.11.2]
* polA (ISN74_01725): DNA polymerase I [K02335; EC 2.7.7.7]
* recJ (ISN74_08130): single-stranded-DNA-specific exonuclease RecJ [K07462; EC 3.1.-.-]
* ligA (ISN74_10570): NAD-dependent DNA ligase LigA [K01972; EC 6.5.1.2]

Name of this pathway: Base excision repair - Dyella caseinilytica
KEGG pathway dcs03410
Class: Genetic Information Processing > Replication and repair
